# Limnohabitans sp. DCL3

Carbohydrate-active enzymes of this genome, by CAZy family (locus or protein name [GenBank protein]).
Taxonomy ID: 3374103
Lineage: cellular organisms; Bacteria; Pseudomonadati; Pseudomonadota; Betaproteobacteria; Burkholderiales; Comamonadaceae; Limnohabitans; unclassified Limnohabitans
Glycoside Hydrolases (GH) in 17 proteins; GlycosylTransferases (GT) in 20 proteins; Carbohydrate Esterases (CE) in 2 proteins; Carbohydrate-Binding Modules (CBM) in 2 proteins

GH1
  ACHEXK_06275 [XOZ83583.1]
GH3
  ACHEXK_03375 (NagZ) [XOZ83026.1]
GH13
  ACHEXK_00720 [XOZ82542.1]
GH16
  ACHEXK_06285 [XOZ83585.1]
GH23
  ACHEXK_12820 [XOZ81872.1]
  ACHEXK_07790 (fragment) [XOZ80918.1]
  ACHEXK_00395 (fragment) [XOZ82481.1]
GH23+CBM50+CBM50
  ACHEXK_09050 [XOZ81156.1]
GH31
  ACHEXK_12685 [XOZ81846.1]
GH63
  ACHEXK_12660 [XOZ81841.1]
GH73
  ACHEXK_04920 (FlgJ) [XOZ83324.1]
GH81
  ACHEXK_06290 (fragment) [XOZ83586.1]
GH102
  ACHEXK_14930 [XOZ82276.1]
GH103
  ACHEXK_03820 (MltB) [XOZ83112.1]
  ACHEXK_03525 [XOZ83055.1]
GH188
  ACHEXK_12715 [XOZ81852.1]
GHnc
  ACHEXK_11645 [XOZ81648.1]
GT2
  ACHEXK_08370 (fragment) [XOZ81030.1]
  ACHEXK_09790 [XOZ81297.1]
  ACHEXK_08375 [XOZ81031.1]
  ACHEXK_09815 [XOZ81302.1]
GT4
  ACHEXK_02355 [XOZ82835.1]
  ACHEXK_14495 (SenB) [XOZ82190.1]
  ACHEXK_09630 [XOZ81268.1]
  ACHEXK_09795 [XOZ81298.1]
GT19
  ACHEXK_05770 (LpxB) [XOZ83487.1]
GT25
  ACHEXK_09610 [XOZ81264.1]
  ACHEXK_09620 [XOZ81266.1]
GT28
  ACHEXK_01615 (MurG) [XOZ82697.1]
GT30
  ACHEXK_09625 [XOZ81267.1]
GT41
  ACHEXK_02875 [XOZ82935.1]
GT51
  ACHEXK_01665 (MtgA) [XOZ82707.1]
  ACHEXK_12435 [XOZ81798.1]
GT104
  ACHEXK_07310 (EarP) [XOZ83779.1]
GT119
  ACHEXK_01610 (FtsW) [XOZ83848.1]
  ACHEXK_01675 (RodA) [XOZ82708.1]
GTnc
  ACHEXK_08325 (PseG) [XOZ81021.1]
CE4
  ACHEXK_10700 (PuuE) [XOZ81473.1]
CE11
  ACHEXK_01645 (LpxC) [XOZ82703.1]
CBM50
  ACHEXK_07120 [XOZ83746.1]